# Zoophthora radicans ATCC 208865 v1.0 (Zoorad1)

Carbohydrate-active enzymes of this genome, by CAZy family (JGI protein ids).
Taxonomy ID: 42210
Lineage: cellular organisms; Eukaryota; Opisthokonta; Fungi; Fungi incertae sedis; Entomophthoromycota; Entomophthoromycotina; Entomophthoromycetes; Entomophthorales; Entomophthoraceae; Zoophthora
PMID: 36037379
Glycoside Hydrolases (GH) in 174 proteins; GlycosylTransferases (GT) in 152 proteins; Carbohydrate Esterases (CE) in 19 proteins; Auxiliary Activitys (AA) in 80 proteins; Carbohydrate-Binding Modules (CBM) in 44 proteins

GH3 (8): 418604; 393382; 450490; 858129; 49368; 452019; 387951; 472098
GH5 (29): 463333; 860524; 441251; 232493; 384469; 677682; 441237; 389897; 677681; 472894; 858453; 65823; 452343; 9848; 677684; 176222; 861037; 400925; 858454; 393448; 385151; 441222; 463352; 477375; 856002; 678799; 509548; 479107; 475616
GH13 (1): 465117
GH13+GH133 (1): 864042
GH15 (1): 41708
GH16 (27): 471784; 434016; 485038; 394351; 423809; 440344; 391046; 859592; 414684; 463651; 434204; 862522; 463564; 685091; 414683; 370380; 677728; 475817; 463546; 456637; 441252; 392028; 433332; 391048; 669019; 454452; 682080
GH17 (9): 482415; 470266; 454635; 449278; 477966; 392902; 445188; 435147; 390213
GH18 (20): 469179; 486162; 389182; 847548; 467270; 451884; 418081; 425747; 486164; 389115; 463738; 465303; 490599; 484078; 386227; 473359; 442903; 865484; 418076; 505742
GH18+CBM19 (1): 467566
GH20 (12): 513255; 452810; 676863; 671170; 433748; 492478; 452788; 504656; 682699; 845629; 420200; 452808
GH24 (3): 376729; 846688; 396278
GH31 (4): 424464; 443629; 439598; 474446
GH35 (1): 393499
GH37 (5): 475075; 442356; 446724; 417696; 483932
GH38 (2): 683892; 394180
GH47 (15): 472760; 458581; 491167; 850615; 388748; 467991; 469333; 478604; 470843; 462325; 410742; 467702; 682683; 392181; 461074
GH63 (1): 446303
GH72 (3): 458572; 378266; 852041
GH72+CBM43 (21): 445286; 672298; 394624; 437405; 425014; 458516; 681194; 479104; 396379; 435842; 435830; 479113; 478678; 409560; 685026; 476756; 376430; 435834; 461135; 470060; 841653
GH81 (2): 455081; 476581
GH132 (3): 447563; 487131; 483490
GT1 (55): 460443; 489630; 406031; 26952; 675825; 498616; 448331; 437615; 437656; 197275; 836493; 83517; 451658; 442584; 864655; 403094; 482205; 412698; 219215; 460614; 489989; 489631; 675396; 460453; 483333; 460468; 478851; 420995; 437700; 437666; 434251; 490036; 437607; 675828; 459717; 448332; 510846; 437651; 489270; 437627; 686289; 26261; 500398; 136667; 489990; 448329; 865621; 460461; 482207; 680279; 854405; 460447; 137569; 493797; 439619
GT2 (28): 861388; 400189; 861698; 389275; 477796; 421109; 197368; 247297; 517087; 400274; 438844; 865233; 864588; 467599; 846591; 393969; 479532; 62901; 493971; 863855; 851106; 434540; 394877; 414576; 478798; 390148; 672853; 22380
GT3 (2): 481913; 864978
GT4 (3): 432394; 458003; 463857
GT8 (3): 472248; 103172; 103442
GT15 (21): 857300; 446275; 491213; 410126; 440871; 436953; 431998; 505386; 436955; 437035; 436963; 847030; 864006; 673950; 409080; 116848; 383942; 842848; 400321; 456475; 436962
GT20 (3): 490057; 467643; 455386
GT21 (1): 387082
GT22 (4): 458081; 469162; 472482; 249505
GT24 (1): 442445
GT33 (1): 437250
GT35 (1): 402216
GT39 (5): 861053; 472624; 505357; 484689; 472559
GT41 (1): 501750
GT48 (6): 683313; 400602; 406639; 483058; 847319; 390940
GT50 (1): 465253
GT57 (2): 453792; 449882
GT58 (1): 444945
GT59 (1): 487955
GT66 (1): 395686
GT69 (8): 438658; 511016; 855930; 384520; 855931; 496442; 422611; 438647
GT76 (3): 445679; 835680; 445681
CE4 (12): 477585; 385144; 505481; 448933; 682859; 677254; 448932; 424205; 416469; 472222; 855056; 447842
CE9 (1): 433190
AA1 (23): 392332; 133201; 838173; 469666; 858001; 483833; 415527; 686433; 384166; 675099; 682821; 472936; 468478; 468279; 680290; 675131; 415518; 447653; 680286; 855722; 384118; 415520; 449770
AA3 (16): 512715; 515473; 466701; 438014; 149350; 834128; 861109; 671125; 668878; 300668; 388165; 415711; 197330; 391143; 507648; 438012
AA6 (2): 449119; 379313
AA11 (39): 405494; 395376; 384734; 387524; 455391; 374658; 467880; 461941; 368462; 466609; 382510; 461945; 455970; 466607; 450397; 462500; 514121; 513627; 387521; 517546; 673027; 370674; 387527; 841213; 372796; 404958; 686693; 461938; 480611; 408753; 450392; 403573; 455974; 466605; 396863; 370838; 387517; 860533; 455187
CBM18+CBM18 (1): 497068
CBM18+CBM18+CBM18 (1): 366352
CBM18+CE4 (6): 451381; 849920; 399816; 434973; 396249; 434965
CBM18+GH16 (3): 419533; 433197; 406791
CBM21 (3): 449585; 449498; 373780
CBM48 (2): 679014; 390178
CBM48+GH13 (1): 397769
CBM50 (1): 485964
CBM63 (4): 458534; 859622; 851412; 477385